EMBL GEMs Clostridium thermobutyricum DSM 4928: Tyrosine, Tryptophan, and Phenylalanine Metabolism
Organism: Clostridium thermobutyricum DSM 4928
13 reactions and 19 genes.
The model file names no subsystems; reactions are grouped by the subsystem or pathway that their identifiers have in BiGG, VMH, KEGG or MetaCyc, so a group may be only a fragment of its pathway.

- D-Erythrose 4-phosphate + H2O + Phosphoenolpyruvate → 2-Dehydro-3-deoxy-D-arabino-heptonate 7-phosphate + Phosphate in the cytosol. 3-deoxy-D-arabino-heptulosonate 7-phosphate synthetase (EC 2.5.1.54), encoded by WP_080022306.1.
- 2-Dehydro-3-deoxy-D-arabino-heptonate 7-phosphate → 3-Dehydroquinate + Phosphate in the cytosol. 3-dehydroquinate synthase (EC 4.2.3.4), encoded by WP_080022305.1.
- 3-Dehydroquinate → 3-Dehydroshikimate + H2O in the cytosol. 3-dehydroquinate dehydratase, irreversible (EC 4.2.1.10), encoded by WP_080022299.1.
- 3-Dehydroshikimate + H+ + NADPH ⇌ NADP+ + Shikimate in the cytosol. Shikimate dehydrogenase (EC 1.1.1.282), encoded by WP_080022301.1.
- ATP + Shikimate → ADP + H+ + Shikimate 5-phosphate in the cytosol. Shikimate kinase (EC 2.7.1.71), encoded by WP_080022300.1.
- Phosphoenolpyruvate + Shikimate 5-phosphate ⇌ 5-O-(1-Carboxyvinyl)-3-phosphoshikimate + Phosphate in the cytosol. 3-phosphoshikimate 1-carboxyvinyltransferase (EC 2.5.1.19), encoded by WP_080022304.1.
- 5-O-(1-Carboxyvinyl)-3-phosphoshikimate → Chorismate + Phosphate in the cytosol. Chorismate synthase (EC 4.2.3.5), encoded by WP_080022303.1.
- Chorismate → Prephenate in the cytosol. Chorismate mutase (EC 5.4.99.5), encoded by WP_002599033.1 or WP_080022302.1 or WP_080022306.1.
- NAD+ + Prephenate → 3-(4-Hydroxyphenyl)pyruvate + CO2 + NADH in the cytosol. Prephenate dehydrogenase (EC 1.3.1.12), encoded by WP_080022297.1.
- 2-Oxoglutarate + L-Tyrosine ⇌ 3-(4-Hydroxyphenyl)pyruvate + L-Glutamate in the cytosol. Tyrosine transaminase (EC 2.6.1.1, 2.6.1.5, 2.6.1.57), encoded by WP_002598111.1 or WP_080022010.1 or WP_080022331.1 or WP_080022333.1 or WP_080022512.1 or WP_080024204.1.
- 2-Oxoglutarate + L-Phenylalanine ⇌ L-Glutamate + Phenylpyruvate in the cytosol. Phenylalanine transaminase (EC 2.6.1.9), encoded by WP_002598111.1 or WP_080022010.1 or WP_080022331.1 or WP_080022333.1 or WP_080022512.1 or WP_080024204.1 or WP_080024234.1.
- H+ + Prephenate → CO2 + H2O + Phenylpyruvate in the cytosol. Prephenate dehydratase (EC 4.2.1.91), encoded by WP_080022302.1.
- H+ + Indolepyruvate ⇌ CO2 + Indole 3 acetaldehyde in the cytosol. Indole 3 pyruvate decarboxylase (EC 4.1.1.74), encoded by WP_080022978.1 or WP_080023572.1.

Genes: WP_002599033.1, WP_080022302.1, WP_080022306.1, WP_080022303.1, WP_080022305.1, WP_080022299.1, WP_080022978.1, WP_080023572.1, WP_002598111.1, WP_080022010.1, WP_080022331.1, WP_080022333.1, WP_080022512.1, WP_080024204.1, WP_080024234.1, WP_080022297.1, WP_080022304.1, WP_080022301.1, WP_080022300.1